Valine, leucine and isoleucine degradation - Sulfolobus acidocaldarius SUSAZ
KEGG pathway sacs00280
Organism: Sulfolobus acidocaldarius SUSAZ (Prokaryotes > Archaea > Thermoproteota > Sulfolobus)
Derived from the reference map by orthology, which does not show that the pathway is active here.
Class: Metabolism > Amino acid metabolism

[Propanoyl-CoA metabolism, propanoyl-CoA => succinyl-CoA (module M00741, complete in this genome)]
Step 1: Propanoyl-CoA => (S)-Methylmalonyl-CoA. ATP + Propanoyl-CoA + HCO3- <=> ADP + Orthophosphate + (S)-Methylmalonyl-CoA (R01859, EC 6.4.1.3). Catalysed by acetyl-CoA/propionyl-CoA carboxylase: SUSAZ_01315; acetyl-CoA/propionyl-CoA carboxylase: SUSAZ_01325; biotin carboxyl carrier protein: SUSAZ_01320.
Step 2: (S)-Methylmalonyl-CoA <=> (R)-Methylmalonyl-CoA. (R)-Methylmalonyl-CoA <=> (S)-Methylmalonyl-CoA (R02765, EC 5.1.99.1). Catalysed by methylmalonyl-CoA/ethylmalonyl-CoA epimerase: SUSAZ_04225.
Step 3: (R)-Methylmalonyl-CoA <=> Succinyl-CoA (R00833, EC 5.4.99.2). Catalysed by methylmalonyl-CoA mutase, N-terminal domain: SUSAZ_04230; methylmalonyl-CoA mutase, C-terminal domain: SUSAZ_00290.

[Further reactions]
* Enzyme N6-(dihydrolipoyl)lysine => Enzyme N6-(lipoyl)lysine. Enzyme N6-(dihydrolipoyl)lysine + NAD+ <=> Enzyme N6-(lipoyl)lysine + NADH + H+ (R07618, EC 1.8.1.4). Catalysed by dihydrolipoyl dehydrogenase: SUSAZ_00690, SUSAZ_01720.
* 3-Methylbutanoyl-CoA => 3-Methylcrotonyl-CoA. 3-Methylbutanoyl-CoA + FAD <=> 3-Methylcrotonyl-CoA + FADH2 (R04095, EC 1.3.8.7). Catalysed by acyl-CoA dehydrogenase: SUSAZ_08120.
* (S)-2-Methylbutanoyl-CoA => 2-Methylbut-2-enoyl-CoA. (S)-2-Methylbutanoyl-CoA + Acceptor <=> 2-Methylbut-2-enoyl-CoA + Reduced acceptor (R03172, EC 1.3.8.7). Catalysed by acyl-CoA dehydrogenase: SUSAZ_08120.
* 2-Methylbut-2-enoyl-CoA => (2S,3S)-3-Hydroxy-2-methylbutanoyl-CoA. (2S,3S)-3-Hydroxy-2-methylbutanoyl-CoA <=> 2-Methylbut-2-enoyl-CoA + H2O (R04204, EC 4.2.1.17). Catalysed by enoyl-CoA hydratase: SUSAZ_10740.
* 2-Methylacetoacetyl-CoA => Propanoyl-CoA + Acetyl-CoA. Propanoyl-CoA + Acetyl-CoA <=> CoA + 2-Methylacetoacetyl-CoA (R00927, EC 2.3.1.16). Catalysed by acetyl-CoA acyltransferase: SUSAZ_05200.
* Acetyl-CoA <=> Acetoacetyl-CoA. 2 Acetyl-CoA <=> CoA + Acetoacetyl-CoA (R00238, EC 2.3.1.16, 2.3.1.9). Catalysed by acetyl-CoA C-acetyltransferase: SUSAZ_04425, SUSAZ_05235, SUSAZ_06510, SUSAZ_08215, SUSAZ_10150, SUSAZ_10465, SUSAZ_10470, SUSAZ_10750; acetyl-CoA acyltransferase: SUSAZ_05200.
* Acetyl-CoA + Acetoacetyl-CoA => (S)-3-Hydroxy-3-methylglutaryl-CoA. (S)-3-Hydroxy-3-methylglutaryl-CoA + CoA <=> Acetyl-CoA + H2O + Acetoacetyl-CoA (R01978, EC 2.3.3.10). Catalysed by hydroxymethylglutaryl-CoA synthase: SUSAZ_06515.
* 2-Methylpropanoyl-CoA => 2-Methylprop-2-enoyl-CoA. 2-Methylpropanoyl-CoA + Acceptor <=> 2-Methylprop-2-enoyl-CoA + Reduced acceptor (R02661, EC 1.3.8.7). Catalysed by acyl-CoA dehydrogenase: SUSAZ_08120.
* 2-Methylprop-2-enoyl-CoA => (S)-3-Hydroxyisobutyryl-CoA. 2-Methylprop-2-enoyl-CoA + H2O <=> (S)-3-Hydroxyisobutyryl-CoA (R04224, EC 4.2.1.17). Catalysed by enoyl-CoA hydratase: SUSAZ_10740.
* (S)-3-Hydroxyisobutyrate <=> (S)-Methylmalonate semialdehyde. (S)-3-Hydroxyisobutyrate + NAD+ <=> (S)-Methylmalonate semialdehyde + NADH + H+ (R05066, EC 1.1.1.31). Catalysed by 3-hydroxyisobutyrate dehydrogenase: SUSAZ_01975.
* 3-Methylcrotonyl-CoA <=> 3-Hydroxyisovaleryl-CoA. 3-Hydroxyisovaleryl-CoA <=> 3-Methylcrotonyl-CoA + H2O (R04137, EC 4.2.1.17). Catalysed by enoyl-CoA hydratase: SUSAZ_10740.

[Modules complete in this genome]
* Propanoyl-CoA metabolism, propanoyl-CoA => succinyl-CoA (M00741)
